Organism: Mycolicibacterium duvalii. Proteins placed by automatic annotation (unreviewed entries).

Sub-pathway: succinyl-CoA from propanoyl-CoA
Step 3 of 3: methylmalonyl-CoA mutase (EC 5.4.99.2). Genes: mutA (MDUV_15940, A0A7I7JZH6)
  (R)-methylmalonyl-CoA = succinyl-CoA [RHEA:22888]

Pathway: propanoyl-CoA degradation (metabolic intermediate metabolism) in Mycolicibacterium duvalii.
